Influenza A - Calonectris borealis (Cory's shearwater)
KEGG pathway cbor05164
Organism: Calonectris borealis (Cory's shearwater) (Eukaryotes > Animals > Birds > other Neoaves)
Genes are placed on KEGG's reference pathway by orthology. The organism may not use every step.
Only part of this genome's gene assignments is listed here.
Class: Human Diseases > Infectious disease: viral

Influenza is a contagious respiratory disease caused by influenza virus infection. Influenza A virus is responsible for both annual seasonal epidemics and periodic worldwide pandemics. Novel strains that cause pandemics arise from avian influenza virus by genetic reassortment among influenza viruses and two surface glycoproteins HA and NA form the basis of serologically distinct virus types. The innate immune system recognizes invaded virus through multiple mechanisms. Viral non-structural NS1 protein is a multifunctional virulence factor that interfere IFN-mediated antiviral response. It inhibits IFN production by blocking activation of transcription factors such as NF-kappa B and IRF3. NS1 further inhibits the activation of IFN-induced antiviral genes. PB1-F2 protein is another virulence factor that induce apoptosis of infected cells, which results in life-threatening bronchiolitis.

Interactions and regulation (reference wiring, genes placed by orthology)
  DNAJB1 inhibits DNAJC3.
  DNAJC3 inhibits EIF2AK2.
  EIF2AK2 phosphorylates EIF2S1.
  TRIM25 activates RIGI by ubiquitination.
  RIGI activates MAVS.
  MAVS indirectly activates CHUK/IKBKB/142074297 [IKBKG].
  MAVS activates TRAF3.
  CHUK/IKBKB/142074297 [IKBKG] phosphorylates NFKBIB/NFKBIA.
  NFKBIB/NFKBIA dissociates from NFKB1/RELA.
  NFKB1/RELA induces expression of 142093659 [IL1B], IL6, IL12A/IL12B/142081565 [IL12B], 142082324 [IL8]/142082369 [IL8]/142082536 [IL8], 142090718 [CCL5], 142075506 [IFNA] and 142074659 [IFNB] group (142074659 [IFNB], 142074692 [IFNB], 142074712 [IFNB], 142074713 [IFNB], 142074715 [IFNB], 142074742 [IFNB], 142074762 [IFNB], 142074763 [IFNB], 142074764 [IFNB], 142074765 [IFNB], 142074774 [IFNB], 142074775 [IFNB], 142074793 [IFNB], 142074803 [IFNB], 142074804 [IFNB], 142074812 [IFNB], 142074815 [IFNB], 142074898 [IFNB], 142074909 [IFNB], 142074931 [IFNB], 142074932 [IFNB], 142074933 [IFNB], 142074935 [IFNB], 142074936 [IFNB], 142075121 [IFNB], 142075161 [IFNB], 142075229 [IFNB], 142075334 [IFNB], 142075339 [IFNB], 142075374 [IFNB], 142075375 [IFNB], 142075451 [IFNB], 142075473 [IFNB], 142075474 [IFNB], 142075495 [IFNB], 142075496 [IFNB], 142075559 [IFNB], 142075560 [IFNB], 142075565 [IFNB], 142075588 [IFNB], 142075605 [IFNB], 142075606 [IFNB], 142075701 [IFNB], 142075719 [IFNB], 142075720 [IFNB], 142076093 [IFNB]).
  TRAF3 activates the complex of TBK1 + IKBKE.
  TLR4 activates TICAM1.
  TICAM1 indirectly activates CHUK/IKBKB/142074297 [IKBKG].
  TLR7 activates MYD88.
  MYD88 activates IRAK4.
  IRAK4 activates CHUK/IKBKB and CHUK.
  CHUK is linked to IRF7 (relation type not given).
  IRF7 induces expression of 142075506 [IFNA] and 142074659 [IFNB] group.
  CHUK/IKBKB phosphorylates NFKBIB/NFKBIA.
  TLR3 activates TICAM1.
  IFIH1 activates MAVS.
  CALCOCO2 inhibits TBK1.
  142075506 [IFNA] activates IFNAR1/IFNAR2.
  IFNAR1/IFNAR2 binds JAK1/TYK2.
  JAK1/TYK2 activates STAT1/STAT2 by phosphorylation.
  142074659 [IFNB] group activates IFNAR1/IFNAR2.
  IFNG activates IFNGR1/IFNGR2.
  IFNGR1/IFNGR2 binds JAK1/JAK2.
  JAK1/JAK2 activates STAT1 by phosphorylation.
  SOCS3 inhibits STAT1/STAT2.
  TNFSF10 activates TNFRSF10B.
  TNFRSF10B activates the complex of FADD + TRADD.
  The complex of FADD + TRADD activates CASP8/142083699 [CASP8].
  CASP8/142083699 [CASP8] activates BID and CASP3.
  BID activates 142076694 [BAX] and BAK1.
  BAK1 activates CYCS/142083629 [CYC].
  CYCS/142083629 [CYC] activates CASP9.
  CASP9 activates CASP3.
  142076694 [BAX] activates CYCS/142083629 [CYC].
  142090710 [CASP1] indirectly activates 142093659 [IL1B] and IL18.
  PIK3R1 group (PIK3R1, PIK3R3, PIK3R2, PIK3CA, PIK3CB, PIK3CD, 142074900 [PIK3R1_2_3]) activates Phosphatidylinositol-3,4,5-trisphosphate.
  Phosphatidylinositol-3,4,5-trisphosphate activates AKT2/AKT3/AKT1.
  CIITA induces expression of 142074139 [MHC2] group (142074139 [MHC2], 142074140 [MHC2], 142074141 [MHC2], 142074142 [MHC2], 142074143 [MHC2]).
  FASLG activates FAS.
  FAS activates the complex of FADD + TRADD.
  RSAD2 inhibits FDPS.
  APAF1 activates CASP9.
  PRKCA indirectly activates RAF1.
  RAF1 activates MAP2K1/MAP2K2 by phosphorylation.
  MAP2K1/MAP2K2 activates MAPK1 by phosphorylation.

Genes
  FDPS (142094136): (RefSeq) farnesyl pyrophosphate synthase [K00787; EC 2.5.1.1, 2.5.1.10]
  PIK3CA (142085427): (RefSeq) phosphatidylinositol 4,5-bisphosphate 3-kinase catalytic subunit alpha isoform isoform X1 [K00922; EC 2.7.1.153]
  PIK3CB (142085627): (RefSeq) phosphatidylinositol 4,5-bisphosphate 3-kinase catalytic subunit beta isoform [K00922; EC 2.7.1.153]
  PIK3CD (142092416): (RefSeq) phosphatidylinositol 4,5-bisphosphate 3-kinase catalytic subunit delta isoform isoform X1 [K00922; EC 2.7.1.153]
  RNASEL (142085145): ribonuclease L [K01165]
  142074384: trypsin-like [K01312; EC 3.4.21.4]
  142088616: trypsin I-P1-like [K01312; EC 3.4.21.4]
  142090471: trypsin I-P1-like [K01312; EC 3.4.21.4]
  142080589: plasminogen-like isoform X1 [K01315; EC 3.4.21.7]
  142080591: plasminogen-like [K01315; EC 3.4.21.7]
  142090710: caspase-1-like isoform X1 [K01370; EC 3.4.22.36]
  APAF1 (142082927): apoptotic protease-activating factor [K02084]
  CDK4 (142073803): (RefSeq) cyclin-dependent kinase 4 isoform X1 [K02089; EC 2.7.11.22]
  CDK6 (142079485): (RefSeq) cyclin-dependent kinase 6 [K02091; EC 2.7.11.22]
  142076694: apoptosis regulator BAX-like isoform X1 [K02159]
  CASP3 (142081904): (RefSeq) caspase-3 isoform X1 [K02187; EC 3.4.22.56]
  FADD (142088229): FAS-associated death domain protein [K02373]
  NFKB1 (142082059): nuclear factor NF-kappa-B p105 subunit [K02580]
  NFKBIB (142074078): NF-kappa-B inhibitor beta [K02581]
  142074900: phosphoinositide-3-kinase regulatory subunit alpha/beta/delta [K02649]
  PIK3R1 (142075568): phosphoinositide-3-kinase regulatory subunit alpha/beta/delta [K02649]
  PIK3R3 (142084829): phosphoinositide-3-kinase regulatory subunit alpha/beta/delta [K02649]
  PIK3R2 (142093845): phosphoinositide-3-kinase regulatory subunit alpha/beta/delta [K02649]
  PRKCA (142090923): (RefSeq) protein kinase C alpha type [K02677; EC 2.7.11.13]
  TNFRSF1A (142089610): tumor necrosis factor receptor superfamily member 1A [K03158]
  TRADD (142087158): tumor necrosis factor receptor type 1-associated DEATH domain protein [K03171]
  TRAF3 (142082708): TNF receptor-associated factor 3 [K03174]
  EIF2S1 (142082973): translation initiation factor 2 subunit 1 [K03237]
  RAF1 (142086373): (RefSeq) RAF proto-oncogene serine/threonine-protein kinase isoform X1 [K04366; EC 2.7.11.1]
  MAP2K1 (142086579): (RefSeq) dual specificity mitogen-activated protein kinase kinase 1 isoform X1 [K04368; EC 2.7.12.2]
  MAP2K2 (142093834): (RefSeq) dual specificity mitogen-activated protein kinase kinase 2 isoform X1 [K04369; EC 2.7.12.2]
  MAPK1 (142090310): mitogen-activated protein kinase 1 [K04371; EC 2.7.11.24]
  FASLG (142085098): tumor necrosis factor ligand superfamily member 6 [K04389]
  FAS (142084250): tumor necrosis factor receptor superfamily member 6 isoform X1 [K04390]
  CASP8 (142083694): (RefSeq) caspase-8 isoform X1 [K04398; EC 3.4.22.61]
  142083699: caspase-8-like isoform X1 [K04398; EC 3.4.22.61]
  CASP9 (142092499): (RefSeq) caspase-9 [K04399; EC 3.4.22.62]
  JAK2 (142075612): (RefSeq) tyrosine-protein kinase JAK2 isoform X1 [K04447; EC 2.7.10.2]
  AKT2 (142074065): (RefSeq) RAC-beta serine/threonine-protein kinase [K04456; EC 2.7.11.1]
  AKT3 (142080700): (RefSeq) RAC-gamma serine/threonine-protein kinase [K04456; EC 2.7.11.1]
  AKT1 (142082681): (RefSeq) RAC-alpha serine/threonine-protein kinase [K04456; EC 2.7.11.1]
  CHUK (142084008): (RefSeq) inhibitor of nuclear factor kappa-B kinase subunit alpha isoform X1 [K04467; EC 2.7.11.10]
  EP300 (142084033): histone acetyltransferase p300 [K04498; EC 2.3.1.48]
  CREBBP (142089414): CREB-binding protein isoform X1 [K04498; EC 2.3.1.48]
  142093659: interleukin 1 beta [K04519]
  IFNG (142083826): interferon gamma [K04687]
  SOCS3 (142090858): suppressor of cytokine signaling 3 [K04696]
  TNFSF10 (142085441): tumor necrosis factor ligand superfamily member 10 [K04721]
  TNFRSF10B (142093484): tumor necrosis factor receptor superfamily member 10B isoform X1 [K04722]
  BID (142086529): BH3 interacting domain death agonist [K04726]
  MYD88 (142079658): myeloid differentiation primary response protein MyD88 [K04729]
  IRAK4 (142081435): (RefSeq) interleukin-1 receptor-associated kinase 4 isoform X1 [K04733; EC 2.7.11.1]
  NFKBIA (142082906): NF-kappa-B inhibitor alpha [K04734]
  RELA (142074530): transcription factor p65 [K04735]
  IFNAR1 (142092009): interferon alpha/beta receptor 1 [K05130]
  IFNAR2 (142092015): interferon alpha/beta receptor 2 isoform X1 [K05131]
  IFNGR1 (142080487): interferon gamma receptor 1 [K05132]
  IFNGR2 (142091934): interferon gamma receptor 2 isoform X1 [K05133]
  TLR3 (142077168): (RefSeq) toll-like receptor 3 isoform X1 [K05401]
  TLR7 (142094260): toll-like receptor 7 [K05404]
  IL6 (142079418): LOW QUALITY PROTEIN: interleukin-6 [K05405]
  IL12A (142085642): interleukin-12 subunit alpha [K05406]
  TBK1 (142081800): (RefSeq) serine/threonine-protein kinase TBK1 [K05410; EC 2.7.11.10]
  142075506: interferon alpha [K05414]
  142074659: interferon beta [K05415]
  142074692: interferon beta [K05415]
  142074712: interferon beta [K05415]
  142074713: interferon beta [K05415]
  142074715: interferon beta [K05415]
  142074742: interferon beta [K05415]
  142074762: interferon beta [K05415]
  142074763: interferon beta [K05415]
  142074764: interferon beta [K05415]
  142074765: interferon beta [K05415]
  142074774: interferon beta [K05415]
  142074775: interferon beta [K05415]
  142074793: interferon beta [K05415]
  142074803: interferon beta [K05415]
  142074804: interferon beta [K05415]
  142074812: interferon beta [K05415]
  142074815: interferon beta [K05415]
  142074898: interferon beta [K05415]
  142074909: interferon beta [K05415]
  142074931: interferon beta [K05415]
  142074932: interferon beta [K05415]
  142074933: interferon beta [K05415]
  142074935: interferon beta [K05415]
  142074936: interferon beta [K05415]
  142075121: interferon beta [K05415]
  142075161: interferon beta [K05415]
  142075229: interferon beta [K05415]
  142075334: interferon beta [K05415]
  142075339: interferon beta [K05415]
  142075374: interferon beta [K05415]
  142075375: interferon beta [K05415]
  142075451: interferon beta [K05415]
  142075473: interferon beta [K05415]
  142075474: interferon beta [K05415]
  142075495: interferon beta [K05415]
  142075496: interferon beta [K05415]
  142075559: interferon beta [K05415]
  142075560: interferon beta [K05415]
  142075565: interferon beta [K05415]
  142075588: interferon beta [K05415]
  142075605: interferon beta [K05415]
  142075606: interferon beta [K05415]
  142075701: interferon beta [K05415]
  142075719: interferon beta [K05415]
  142075720: interferon beta [K05415]
  142076093: interferon beta [K05415]
  142081565: interleukin 12B [K05425]
  IL12B (142088648): interleukin-12 subunit beta [K05425]
  IL18 (142092644): interleukin-18 [K05482]
  142086875: actin beta/gamma 1 [K05692]
  ACTB (142089195): actin, cytoplasmic 1 [K05692]
  ACTG1 (142090889): actin, cytoplasmic 2 [K05692]
  TICAM1 (142093801): toll-like receptor adapter molecule 1 [K05842]
  VDAC1 (142088821): voltage-dependent anion channel protein 1 [K05862]
  SLC25A6 (142073921): solute carrier family 25 (mitochondrial adenine nucleotide translocator), member 4/5/6/31 [K05863]
  SLC25A31 (142081545): solute carrier family 25 (mitochondrial adenine nucleotide translocator), member 4/5/6/31 [K05863]
  SLC25A4 (142081896): solute carrier family 25 (mitochondrial adenine nucleotide translocator), member 4/5/6/31 [K05863]
  SLC25A5 (142087751): solute carrier family 25 (mitochondrial adenine nucleotide translocator), member 4/5/6/31 [K05863]
  142074139: MHC class II antigen [K06752]
  142074140: MHC class II antigen [K06752]
  142074141: MHC class II antigen [K06752]
  142074142: MHC class II antigen [K06752]
  142074143: MHC class II antigen [K06752]
  IKBKB (142093594): (RefSeq) inhibitor of nuclear factor kappa-B kinase subunit beta isoform X1 [K07209; EC 2.7.11.10]
  142074297: inhibitor of nuclear factor kappa-B kinase subunit gamma [K07210]
  IKBKE (142093063): (RefSeq) inhibitor of nuclear factor kappa-B kinase subunit epsilon [K07211; EC 2.7.11.10]
  RAB11A (142086585): Ras-related protein Rab-11A [K07904]
  142094086: Ras-related protein Rab-11A [K07904]
  CIITA (142089047): (RefSeq) MHC class II transactivator isoform X1 [K08060; EC 2.7.11.1]
  CYCS (142079399): cytochrome c [K08738]
  142083629: cytochrome c [K08738]
  IRF7 (142088044): interferon regulatory factor 7 [K09447]
  DNAJB1 (142077025): DnaJ homolog subfamily B member 1 [K09507]
  DNAJC3 (142076026): DnaJ homolog subfamily C member 3 [K09523]
  TMPRSS2 (142074870): (RefSeq) transmembrane protease serine 2 [K09633; EC 3.4.21.122]
  TMPRSS4 (142092551): transmembrane protease serine 4 [K09635; EC 3.4.21.-]
  142082324: interleukin 8 [K10030]
  142082369: interleukin 8 [K10030]
  142082536: interleukin 8 [K10030]
  CCND3 (142093359): G1/S-specific cyclin-D3 [K10152]
  TLR4 (142091334): (RefSeq) toll-like receptor 4 isoform X1 [K10160]
  TRIM25 (142090962): (RefSeq) E3 ubiquitin/ISG15 ligase TRIM25 isoform X1 [K10652; EC 2.3.2.27]
  JAK1 (142084708): (RefSeq) tyrosine-protein kinase JAK1 isoform X1 [K11217; EC 2.7.10.2]
  TYK2 (142073941): (RefSeq) non-receptor tyrosine-protein kinase TYK2 [K11219; EC 2.7.10.2]
  STAT1 (142083741): signal transducer and activator of transcription 1 [K11220]
  STAT2 (142073781): signal transducer and activator of transcription 2 [K11221]
  142090718: C-C motif chemokine 5 [K12499]
  RIGI (142075525): (RefSeq) antiviral innate immune response receptor RIG-I isoform X1 [K12646; EC 5.6.2.6]
  IFIH1 (142083549): (RefSeq) interferon-induced helicase C domain-containing protein 1 isoform X1 [K12647; EC 5.6.2.6]
  MAVS (142081626): mitochondrial antiviral-signaling protein [K12648]
  NLRX1 (142092657): NLR family member X1 [K12653]
  ADAR (142094269): (RefSeq) double-stranded RNA-specific adenosine deaminase isoform X1 [K12968; EC 3.5.4.37]
  BAK1 (142093198): Bcl-2 homologous antagonist/killer [K14021]
  NXF1 (142074485): LOW QUALITY PROTEIN: nuclear RNA export factor 1 [K14284]
  NXT2 (142087796): NTF2-related export protein 2 isoform X1 [K14285]
  XPO1 (142081142): exportin-1 [K14290]
  NUP98 (142078011): nuclear pore complex protein Nup98-Nup96 [K14297]
  RAE1 (142089751): mRNA export factor [K14298]
  PABPN1 (142074558): polyadenylate-binding protein 2 [K14396]
  PABPN1L (142087291): embryonic polyadenylate-binding protein 2 [K14396]
  CPSF4 (142089206): cleavage and polyadenylation specificity factor subunit 4 [K14404]
  CPSF4L (142091191): putative cleavage and polyadenylation specificity factor subunit 4-like protein [K14404]
  142092655: interferon-induced GTP-binding protein Mx [K14754]
  KPNA5 (142080403): importin subunit alpha-6/7 [K15042]
  KPNA6 (142092797): importin subunit alpha-6/7 [K15042]
  KPNA7 (142089002): importin subunit alpha-1/8 [K15043]
  KPNA2 (142090932): importin subunit alpha-1/8 [K15043]
  RSAD2 (142080161): radical S-adenosyl methionine domain-containing protein 2 [K15045]
  HNRNPUL1 (142074020): heterogeneous nuclear ribonucleoprotein U-like protein 1 [K15047]
  EIF2AK2 (142080737): (RefSeq) interferon-induced, double-stranded RNA-activated protein kinase isoform X1 [K16195; EC 2.7.11.1]
  PRKCB (142089296): (RefSeq) protein kinase C beta type isoform X1 [K19662; EC 2.7.11.13]
  CALCOCO2 (142091896): calcium-binding and coiled-coil domain-containing protein 2 [K21348]
  KPNA1 (142089287): importin subunit alpha-5 [K23940]
